Prephenate biosynthesis in Antrodiella citrinella

Class: Metabolic intermediate biosynthesis. Proteins placed by automatic annotation (unreviewed entries).

Sub-pathway: prephenate from chorismate
Step 1 of 1: chorismate mutase (EC 5.4.99.5). Genes: EUX98_g6989 (A0A4S4MMY0), EUX98_g5080 (A0A4S4MSH5), EUX98_g2128 (A0A4V3XJ81)
  chorismate = prephenate [RHEA:13897]
